Glutathione biosynthesis in Sphingobium cupriresistens LL01

Class: Sulfur metabolism. Proteins placed by automatic annotation (unreviewed entries).

Sub-pathway: glutathione from L-cysteine and L-glutamate
Step 2 of 2: glutathione synthase (EC 6.3.2.3). Genes: gshB (V473_14260, A0A0J7XWA6)
  gamma-L-glutamyl-L-cysteine + glycine + ATP = glutathione + ADP + phosphate + H(+) [RHEA:13557]
